EMBL GEMs Clostridium autoethanogenum DSM 10061, a genome-scale metabolic model of Clostridium autoethanogenum DSM 10061: subsystems with one or two reactions
The model file names no subsystems; reactions are grouped by the subsystem or pathway that their identifiers have in BiGG, VMH, KEGG or MetaCyc, so a group may be only a fragment of its pathway.

Urea cycle and metabolism of amino groups
- 4-Aminobutanal + H2O + Nicotinamide adenine dinucleotide phosphate => 4-Aminobutanoate + 2 H+ + Nicotinamide adenine dinucleotide phosphate - reduced in the cytosol. 4-Aminobutyraldehyde:NAD+ oxidoreductase (EC 1.2.1.3), no gene assigned.

Pentose and glucuronate interconversions
- 2 H2O + Alpha-L-Arabinan (3 subunits) => 3 L-Arabinose in the extracellular space. Alpha-N-arabinofuranosidase, encoded by WP_013236818.1.

Aminosugars metabolism
- N-Acetyl-D-glucosamine 6-phosphate <=> N-Acetyl-D-glucosamine 1-phosphate in the cytosol. Phosphoacetylglucosamine mutase (EC 5.4.2.3), no gene assigned.

Carbohydrate Metabolism
- (S)-2-Acetolactate + H+ => CO2 + R Acetoin in the cytosol. Acetolactate decarboxylase (EC 4.1.1.5), encoded by WP_013237503.1.

Vitamins & Cofactor Biosynthesis
- Acyl carrier protein + H2O => Apoprotein + H+ + Pantetheine 4'-phosphate in the cytosol. [acyl-carrier-protein] phosphodiesterase (EC 3.1.4.14), encoded by WP_013239163.1.

Vitamins and Cofactor Biosynthesis
- Coenzyme A + H2O => 2 H+ + Pantetheine 4'-phosphate + Adenosine 3',5'-bisphosphate in the cytosol. Acyl Carrier Protein Synthase (EC 3.6.1.-), encoded by WP_023163142.1.

Murein Recycling
- Two linked disacharide tetrapeptide murein units (uncrosslinked, middle of chain) => 2 N-Acetyl-D-glucosamine(anhydrous)N-Acetylmuramyl-tetrapeptide in the periplasm. Murein lytic transglycosylase (murein4p4p) (periplasm), encoded by WP_013239987.1 or WP_013240310.1.
- N-Acetyl-D-glucosamine(anhydrous)N-Acetylmuramyl-tetrapeptide + H2O => L-alanine-D-glutamate-meso-2,6-diaminoheptanedioate-D-alanine + N-Acetyl-D-glucosamine(anhydrous)N-Acetylmuramic acid in the periplasm. N-Acetyl-D-glucosamine(anhydrous)N-Acetylmuramyl-tetrapeptide amidase (periplasm), encoded by WP_023162379.1.

IMP Biosynthesis
- 5-amino-1-(5-phospho-D-ribosyl)imidazole + CO2 <=> 5-amino-1-(5-phospho-D-ribosyl)imidazole-4-carboxylate + H+ in the cytosol. Phosphoribosylaminoimidazole carboxylase (EC 4.1.1.21), encoded by WP_013237519.1.

Glycerolipid metabolism
- D-Glyceraldehyde + H+ + Nicotinamide adenine dinucleotide phosphate - reduced => Glycerol + Nicotinamide adenine dinucleotide phosphate in the cytosol. Alcohol dehydrogenase  glycerol  NADP (EC 1.1.1.72), encoded by WP_013238367.1 or WP_023162094.1.
- ATP + Dihydroxyacetone => ADP + Dihydroxyacetone phosphate + H+ in the cytosol. Dihydroxyacetone kinase (EC 2.7.1.29), encoded by WP_029169942.1.

1 2 Propanediol Catabolism
- H+ + Nicotinamide adenine dinucleotide - reduced + Propanal <=> Nicotinamide adenine dinucleotide + 1-Propanol in the cytosol. Alcohol dehydrogenase Propanal (EC 1.1.1.202), encoded by WP_013240491.1.

Purine metabolism
- Allantoin [extracellular space] + H+ [extracellular space] <=> Allantoin [cytosol] + H+ [cytosol]. Allantoin transport in via proton symport, encoded by WP_023163289.1 or WP_087877524.1.
- ATP + IDP => ADP + ITP in the cytosol. Nucleoside diphosphate kinase  ATPIDP (EC 2.7.4.6), no gene assigned.

Phenylalanine, tyrosine and tryptophan biosynthesis
- Chorismate + Ammonium => Anthranilate + H+ + H2O + Pyruvate in the cytosol. Anthranilate synthase 2 (EC 4.1.3.27), encoded by WP_023163343.1 and WP_023163344.1.

Urea cycle/amino group metabolism
- L-Arginine + H2O => Ornithine + Urea in the cytosol. Arginase (EC 3.5.3.1), encoded by WP_023161756.1.

Alanine, aspartate and glutamate metabolism
- L-Aspartate + H+ => L-Alanine + CO2 in the cytosol. Aspartate 4-decarboxylase (EC 4.1.1.12), encoded by WP_013239956.1.
- Pyruvate + L-Serine <=> L-Alanine + Hydroxypyruvate in the cytosol. Serine-pyruvate aminotransferase (EC 2.6.1.51), encoded by WP_013236811.1.

Butanoate metabolism
- Nicotinamide adenine dinucleotide + R R 2 3 Butanediol <=> H+ + Nicotinamide adenine dinucleotide - reduced + R Acetoin in the cytosol. R R  butanediol dehydrogenase (EC 1.1.1.4), encoded by WP_013238970.1.
- CO2 + H2O <=> H+ + Bicarbonate in the cytosol. HCO3 equilibration reaction (EC 4.2.1.1), spontaneous (no gene).

Cellulose Metabolism
- Phosphate + Cellobiose <=> D-Glucose 1-phosphate + D-Glucose in the cytosol. Cellobiose phosphorylase (EC 2.4.1.20), encoded by WP_023162409.1.

cyanophycin metabolism
- 2 H2O + Cyanophycin (multi-Larginyl-poli [L--aspartic acid]) polimer (n+2) => L-Arginine + L-Aspartate + Cyanophycin (multi-Larginyl-poli [L--aspartic acid]) polimer (n) in the cytosol. Cyanophycinase, encoded by WP_013236899.1.
- L-Arginine + L-Aspartate + 2 ATP + Cyanophycin (multi-Larginyl-poli [L--aspartic acid]) polimer (n) => 2 ADP + 2 H+ + 2 Phosphate + Cyanophycin (multi-Larginyl-poli [L--aspartic acid]) polimer (n+2) in the cytosol. Cyanophycin sinthetase, encoded by WP_013236900.1.

Folate biosynthesis
- Dihydroneopterin => Glycolaldehyde + 2 Amino 4 hydroxy 6 hydroxymethyl 7 8 dihydropteridine in the cytosol. Dihydroneopterin aldolase, encoded by WP_023162818.1.
- 4-Aminobenzoate + 2 Amino 4 hydroxy 6 hydroxymethyl 7 8 dihydropteridine => Dihydropteroate + H2O in the cytosol. Dihydropteroate synthase, encoded by WP_013237310.1.

Riboflavin metabolism
- GTP + 3 H2O => Formate + 2 H+ + Diphosphate + 2 5 Diamino 6 hydroxy 4 5 phosphoribosylamino pyrimidine in the cytosol. GTP cyclohydrolase II, encoded by WP_013238857.1.
- H+ + H2O + 2 5 Diamino 6 hydroxy 4 5 phosphoribosylamino pyrimidine => 5-Amino-6-(5'-phosphoribosylamino)uracil + Ammonium in the cytosol. Diaminohydroxyphosphoribosylaminopyrimidine deaminase, encoded by WP_023161768.1.

Pyrimidine catabolism
- 5,6-dihydrouracil + Nicotinamide adenine dinucleotide phosphate <=> H+ + Nicotinamide adenine dinucleotide phosphate - reduced + Uracil in the cytosol. Dihydrouracil dehydrogenase (NADP) (EC 1.3.1.2), encoded by WP_013240211.1.

Fatty acid activation
- ATP + Coenzyme A + Hexadecanoate (n-C16:0) => AMP + Palmitoyl-CoA (n-C16:0CoA) + Diphosphate in the cytosol. Fatty acid  CoA ligase  hexadecanoate (EC 6.2.1.3), encoded by WP_013240536.1.
- ATP + Coenzyme A + Octadecanoate (n-C18:0) => AMP + Diphosphate + Stearoyl-CoA (n-C18:0CoA) in the cytosol. Fatty acid  CoA ligase  octadecanoate (EC 6.2.1.3), encoded by WP_013240536.1.

Fatty Acid Metabolism
- ATP + 9 Coenzyme A + 7 Flavin adenine dinucleotide oxidized + 8 H2O + 8 Nicotinamide adenine dinucleotide + Octadecenoate (n-C18:1) => 9 Acetyl-CoA + AMP + 7 Flavin adenine dinucleotide reduced + 8 H+ + 8 Nicotinamide adenine dinucleotide - reduced + Diphosphate in the cytosol. FAO10, no gene assigned.
- ATP + 9 Coenzyme A + 8 Flavin adenine dinucleotide oxidized + 8 H2O + 8 Nicotinamide adenine dinucleotide + Octadecanoate (n-C18:0) => 9 Acetyl-CoA + AMP + 8 Flavin adenine dinucleotide reduced + 8 H+ + 8 Nicotinamide adenine dinucleotide - reduced + Diphosphate in the cytosol. Fatty acid oxidation (octadecanoate), no gene assigned.

Methane metabolism
- Formate + Nicotinamide adenine dinucleotide => CO2 + Nicotinamide adenine dinucleotide - reduced in the cytosol. Formate dehydrogenase (EC 1.2.1.2), encoded by WP_023162855.1 and WP_023163295.1.

Phosphate and sulfur
- Methanesulfonate + O2 + Flavin mononucleotide reduced => Formaldehyde + FMN + H+ + H2O + Sulfite in the cytosol. FmnRD dependent monooxygenase  methanesulfonate, no gene assigned.

Sulfur metabolism
- Reduced FMN + O2 + Taurine => Aminoacetaldehyde + FMN + H+ + H2O + Sulfite in the cytosol. FMNH2 dependent monooxygenase, no gene assigned.
- H2O + 3'-Phosphoadenylyl sulfate => 2 H+ + Adenosine 3',5'-bisphosphate + Sulfate in the cytosol. PAPSSH (EC 3.6.2.2), no gene assigned.

Membrane bioenergetics
- FMN + H+ + Nicotinamide adenine dinucleotide phosphate - reduced => Nicotinamide adenine dinucleotide phosphate + Flavin mononucleotide reduced in the cytosol. FMN reductase  NADPH dependent, encoded by WP_013238198.1.

Carbohydrates and related molecules
- H2O + Formamide => Formate + Ammonium in the cytosol. FORAMD (EC 3.5.1.49), no gene assigned.
- 2-Methylcitrate <=> Methylisocitrate in the cytosol. Methyl cis aconitase, no gene assigned.

Glycine, serine and threonine metabolism
- Glycine + H+ + Lipoylprotein => CO2 + S Aminomethyldihydrolipoylprotein in the cytosol. Glycine-cleavage complex (EC 1.4.4.2), encoded by (WP_013239063.1 and WP_013239064.1 and WP_013239065.1 and WP_029170175.1) or (WP_013239063.1 and WP_013239064.1 and WP_023162338.1 and WP_029170175.1).

One carbon pool by folate
- 5,6,7,8-Tetrahydrofolate + S Aminomethyldihydrolipoylprotein => 5,10-Methylenetetrahydrofolate + Ammonium + Dihydrolipolprotein in the cytosol. Glycine cleavage complex (EC 2.1.2.10), encoded by WP_013239066.1.

Putative Transporters
- D-Glucarate [extracellular space] + H+ [extracellular space] <=> D-Glucarate [cytosol] + H+ [cytosol]. D-glucarate transport via proton symport, reversible, encoded by WP_013240102.1.

Glyoxylate Metabolism
- 2 Glyoxylate + H+ => 2-Hydroxy-3-oxopropanoate + CO2 in the cytosol. Glyoxalate carboligase (EC 4.1.1.47), no gene assigned.

Glyoxylate and dicarboxylate metabolism
- Glycolate + O2 => Glyoxylate + Hydrogen peroxide in the cytosol. Glycolate oxidase (EC 1.1.3.15), encoded by WP_013238807.1 or WP_023161683.1.
- Glyoxylate + H2O + Nicotinamide adenine dinucleotide => 2 H+ + Nicotinamide adenine dinucleotide - reduced + Oxalate in the cytosol. Glyoxylate oxidase, no gene assigned.

Calvin cycle/Pentose phosphate pathway
- (R)-S-Lactoylglutathione <=> Reduced glutathione + Methylglyoxal in the cytosol. Glyoxalase I; Ni-dependent (EC 4.4.1.5), no gene assigned.

Nitrite metabolism
- 2 H+ + Nicotinamide adenine dinucleotide - reduced + Hydroxylamine => H2O + Nicotinamide adenine dinucleotide + Ammonium in the cytosol. Hydroxylamine reductase (EC 1.7.99.1), encoded by WP_013237439.1 or WP_013239374.1.

Tyrosine metabolism
- 2-Hydroxyhepta-2-4-dienedioate <=> 2-Oxohept-3-ene-1,7-dioate in the cytosol. 2-hydroxyhepta-2,4-diene-1,7-dioate isomerase, encoded by WP_013239172.1.

Terpenoid backbone biosynthesis
- Hydroxymethylglutaryl CoA => Acetoacetate + Acetyl-CoA in the cytosol. Hydroxymethylglutaryl-CoA lyase (EC 4.1.3.4), no gene assigned.

Citrate cycle (TCA cycle)
- Isocitrate + Nicotinamide adenine dinucleotide <=> 2-Oxoglutarate + CO2 + Nicotinamide adenine dinucleotide - reduced in the cytosol. Isocitrate dehydrogenase (NAD) (EC 1.1.1.41), encoded by WP_023162833.1.

Central Metabolism
- Myo-Inositol + Nicotinamide adenine dinucleotide => H+ + Nicotinamide adenine dinucleotide - reduced + 2-Inosose in the cytosol. Inositol 2-dehydrogenase (EC 1.1.1.18), encoded by WP_023162187.1.
- ATP + Phosphate + Pyruvate => AMP + H+ + Phosphoenolpyruvate + Diphosphate in the cytosol. Pyruvate,phosphate dikinase. (EC 2.7.9.1), encoded by WP_013237479.1.

Photosynthesis
- H+ + Nicotinamide adenine dinucleotide phosphate - reduced + 0.5 O2 => H2O + Nicotinamide adenine dinucleotide phosphate in the cytosol. Mehler reaction (EC 1.6.3.2), encoded by WP_029169955.1.

Nicotinate and nicotinamide metabolism
- H+ + Nicotinate + 5-Phospho-alpha-D-ribose 1-diphosphate => Nicotinate D-ribonucleotide + Diphosphate in the cytosol. NAPRTase (EC 2.4.2.11), encoded by WP_023163143.1.

Biomass and maintenance functions
- ATP + H2O => ADP + H+ + Phosphate in the cytosol. Nucleoside-triphosphatase (ATP) (EC 3.6.4.9), encoded by WP_013237464.1 or WP_013240730.1 or WP_023163105.1.
- ATP + H2O => ADP + H+ + Phosphate in the cytosol. ATP maintenance requirement (EC 3.6.1.15, 3.6.1.3, 3.6.1.5), spontaneous (no gene).

Nitrate Reduction Pathway
- 5 H+ + Nitrite + 2 Ferredoxin (reduced form 4:2) => H2O + 2 Ferredoxin (oxidized form 4:2) + Hydroxylamine in the cytosol. Nitrite Reductase (hydroxylamine forming), encoded by WP_013239023.1 and WP_023161840.1 and WP_099047005.1.

Amino Acid Metabolism
- Glyceraldehyde 3-phosphate + L-Glutamine + Alpha-D-Ribose 5-phosphate => L-Glutamate + H+ + 3 H2O + Phosphate + Pyridoxal 5'-phosphate in the cytosol. Pyridoxal-5-phosphate synthase, encoded by WP_013240555.1 and WP_013240556.1.
- N2-Acetyl-L-ornithine + L-Glutamate <=> N-Acetyl-L-glutamate + Ornithine in the cytosol. Ornithine transacetylase (EC 2.3.1.35), encoded by WP_013238394.1 or WP_013238803.1.

Photorespiration/Glyoxylate Degredation
- H+ + Oxalate => CO2 + Formate in the cytosol. Oxalate decarboxylase (EC 4.1.1.2), encoded by WP_013238085.1.

TCA cycle
- ATP + Bicarbonate + Pyruvate => ADP + H+ + Oxaloacetate + Phosphate in the cytosol. Pyruvate carboxylase (EC 6.4.1.1), encoded by WP_023162328.1.

Secondary transporters
- H+ [extracellular space] + D-Sorbitol [extracellular space] => H+ [cytosol] + D-Sorbitol [cytosol]. D sorbitol transport in via proton symport, encoded by WP_029702360.1.

Cofactor Metabolism
- Isochorismate + Succinic semialdehyde => 2-Succinyl-6-hydroxy-2,4-cyclohexadiene-1-carboxylate + Pyruvate in the cytosol. SHCHCS, no gene assigned.

Glycogen and sucrose metabolism
- D-Fructose 6-phosphate + UDPglucose => H+ + Sucrose 6-phosphate + UDP in the cytosol. Sucrose phosphate synthase (EC 2.4.1.14), encoded by WP_013236894.1.

SUCC transport
- ATP [cytosol] + H2O [cytosol] + Succinate [extracellular space] => ADP [cytosol] + H+ [cytosol] + Phosphate [cytosol] + Succinate [cytosol]. Succinate transport via ABC system, encoded by WP_023163073.1.

Glycine, serine, alanine, and threonine metabolism
- L-Allo-threonine => Acetaldehyde + Glycine in the cytosol. L-allo-Threonine Aldolase (EC 4.1.2.5), no gene assigned.
- L-Threonine => Acetaldehyde + Glycine in the cytosol. Threonine aldolase (EC 4.1.2.5), encoded by WP_023161927.1.

Thiamine metabolism
- H2O + Thiamin => 4-Amino-5-hydroxymethyl-2-methylpyrimidine + 4-Methyl-5-(2-hydroxyethyl)-thiazole + H+ in the cytosol. Thiaminase (EC 3.5.99.2), encoded by WP_013239189.1.

Tryptophan metabolism
- 2-Oxoglutarate + L-Tryptophan <=> L-Glutamate + Indolepyruvate in the cytosol. Tryptophan transaminase (EC 2.6.1.27), encoded by WP_013238614.1 or WP_013238777.1 or WP_023162185.1.

Aminosugar metabolism
- H2O + UDP-N-acetyl-D-glucosamine => N-Acetyl-D-mannosamine + H+ + UDP in the cytosol. UDP-N-acetyl-D-glucosamine 2-epimerase (Hydrolysis) (EC 5.1.3.7), encoded by WP_013236925.1 or WP_013240035.1.